Purine biosynthesis in Frondihabitans PAMC 28766 SR6

Genome GCF_001577365.1 (Actinomycetota); 15 of 20 orthologous groups present.

- PurF, Glutamine phosphoribosylpyrophosphate amidotransferase (COG0034; EC 2.4.2.14): AX769_RS01955 (WP_066275347.1, 487 aa)
- PurD, Phosphoribosylamine-glycine ligase (COG0151; EC 6.3.4.13): AX769_RS01980 (WP_066275358.1, 427 aa)
- PurN, Folate-dependent phosphoribosylglycinamide formyltransferase (COG0299; EC 2.1.2.2): AX769_RS06390 (WP_066277254.1, 197 aa)
- PurU, Formyltetrahydrofolate hydrolase (COG0788; EC 3.5.1.10): AX769_RS06625 (WP_066277337.1, 283 aa)
- PurL1, Phosphoribosylformylglycinamidine (FGAM) synthase, synthetase domain (COG0046; EC 6.3.5.3): AX769_RS02020 (WP_066275369.1, 775 aa)
- PurS, Phosphoribosylformylglycinamidine (FGAM) synthase, PurS subunit (COG1828; EC 6.3.5.3): AX769_RS02010 (WP_066275364.1, 87 aa)
- PurM, Phosphoribosylaminoimidazole (AIR) synthetase (COG0150; EC 6.3.3.1): AX769_RS01950 (WP_066275345.1, 387 aa)
- PurK, Phosphoribosylaminoimidazole carboxylase (NCAIR synthetase) (COG0026; EC 6.3.4.18): AX769_RS18180 (WP_066282074.1, 380 aa)
- PurE, Phosphoribosylcarboxyaminoimidazole (NCAIR) mutase (COG0041; EC 5.4.99.18): AX769_RS18175 (WP_066283971.1, 155 aa)
- PurC, Phosphoribosylaminoimidazole-succinocarboxamide (SAICAR) synthase (COG0152; EC 6.3.2.6): AX769_RS01985 (WP_066275359.1, 303 aa)
- PurB, Adenylosuccinate lyase (COG0015; EC 4.3.2.2): AX769_RS02950 (WP_082763441.1, 483 aa)
- PurH, Phosphoribosylaminoimidazolecarboxamide formyltransferase (AICAR transformylase) (COG0138; EC 2.1.2.3): AX769_RS06395 (WP_066277256.1, 545 aa), AX769_RS13900 (WP_066280417.1, 378 aa)
- GuaB, IMP dehydrogenase/GMP reductase (COG0516; EC 1.1.1.205): AX769_RS06305 (WP_066277212.1, 500 aa), AX769_RS06315 (WP_066277218.1, 373 aa), AX769_RS15145 (WP_066280967.1, 479 aa)
- GuaA1, GMP synthase, glutamine amidotransferase domain (COG0518; EC 6.3.5.2): AX769_RS06335 (WP_066277229.1, 530 aa)
- GuaA2, GMP synthase, PP-ATPase domain/subunit (COG0519; EC 6.3.5.2): AX769_RS06335 (WP_066277229.1, 530 aa)
Not found in this genome: PurT (COG0027), PurL2 (COG0047), PurP (COG1759), PurO (COG3363), PurA (COG0104)
